MapMan bin: Lipid metabolism > sphingolipid biosynthesis > glycosylinositol phosphorylceramide (GIPC) biosynthesis > inositol phosphorylceramide synthase (IPCS)
Species: Eragrostis curvula
Database: MapMan bin assignment (PLAZA 5.0)
Identifier: 5.4.14.1
Parent bin: Lipid metabolism > sphingolipid biosynthesis > glycosylinositol phosphorylceramide (GIPC) biosynthesis

Genes assigned to this bin (4):
EJB05_18427 EJB05_58117 EJB05_35808 EJB05_34682
